# Protein biosynthesis > organelle machinery > mitochondrial ribosome biogenesis > large ribosomal subunit proteome > component mL54

Organism: Chenopodium quinoa
Source: MapMan bin assignment (MapMan store resource 546)

Genes assigned to this bin (2):
- aur62013851-ra
- aur62036750-ra

Identifier: 17.6.1.2.36
Parent bin: Protein biosynthesis > organelle machinery > mitochondrial ribosome biogenesis > large ribosomal subunit proteome
